# Neutrophil extracellular trap formation - Panthera leo (lion)
KEGG pathway plez04613
Organism: Panthera leo (lion) (Eukaryotes > Animals > Mammals > Carnivora)
Projected from a reference pathway through KEGG orthologs, so not all of it need apply to this organism.
Class: Organismal Systems > Immune system

Neutrophils play a central role in innate immune defense. One of the mechanisms of neutrophil action is the formation of neutrophil extracellular traps (NETs), the extracellular structures composed of chromatin coated with histones, proteases and granular and cytosolic proteins that help catch and kill microorganisms. NETs are formed by a process known as "NETosis" that can be triggered by microorganisms and endogenous stimuli, such as damage-associated molecular patterns and immune complexes, and involves activation in most cases of nicotinamide adenine dinucleotide phosphate (NADPH)-oxidase, which produces reactive oxygen species (ROS). Recent study has reported that there are two different mechanisms of NETosis, including a lytic NETosis and a vital NETosis. Lytic NETosis begins with nuclear delobulation and the disassembly of the nuclear envelope and continues with loss of cellular polarization, chromatin decondensation and plasma membrane rupture. Vital NETosis can occur independently of cell death and involves the secreted expulsion of nuclear chromatin that is accompanied by the release of granule proteins through degranulation.

## Interactions and regulation (reference wiring, genes placed by orthology)
- Key: -> activation, -| inhibition, => induced expression, =| repressed expression, --- binding, -+- dissociation, ..> indirect effect, -/- lost interaction, ... state change.
- 122211825 [FCGR3] -> SYK
- SYK -> MAP3K7
- MAP3K7 -> MAP2K1/MAP2K2 (phosphorylation)
- MAP2K1/MAP2K2 -> MAPK1/MAPK3 (phosphorylation)
- MAPK1/MAPK3 -> the complex of 122207957 [CYBA] + NCF1 + NCF2 + RAC1/RAC2 + NCF4 (indirect effect)
- the complex of 122207957 [CYBA] + NCF1 + NCF2 + RAC1/RAC2 + NCF4 -> Hydrogen peroxide/Superoxide
- Hydrogen peroxide/Superoxide -> 122213659 [ELANE] (indirect effect)
- 122213659 [ELANE] ... 122213659 [ELANE]
- RAF1 -> MAP2K1/MAP2K2 (phosphorylation)
- 12-O-Tetradecanoylphorbol 13-acetate -> PRKCA/PRKCB/PRKCG (indirect effect)
- PRKCA/PRKCB/PRKCG -> ATG7
- PRKCA/PRKCB/PRKCG -> the complex of 122207957 [CYBA] + NCF1 + NCF2 + RAC1/RAC2 + NCF4 (indirect effect)
- 122222684 [IGH] --- FCGR1A
- SRC -> FCGR1A; ITGB2/122209447 [ITGAM]; ITGAL/ITGB2; CLEC7A; 122209447 [ITGAM]; CR1L; C5AR1
- CLEC7A --- SYK
- SYK -> PLCB3 group (PLCB3, PLCB1, PLCB4, PLCB2, PLCG1, PLCG2); PIK3CA group (PIK3CA, PIK3CD, PIK3CB, PIK3R2, PIK3R1, 122226940 [PIK3R1_2_3])
- SYK -> MAPK1/MAPK3 (indirect effect)
- PLCB3 group -> Diacylglycerol; D-myo-Inositol 1,4,5-trisphosphate
- Diacylglycerol -> PRKCA/PRKCB/PRKCG
- PIK3CA group -> Phosphatidylinositol-3,4,5-trisphosphate
- Phosphatidylinositol-3,4,5-trisphosphate -> AKT2/AKT3/AKT1; NFKB1/RELA
- AKT2/AKT3/AKT1 -> MTOR (indirect effect)
- MTOR -> ATG7 (indirect effect)
- ITGAL/ITGB2 --- SYK
- ITGB2/122209447 [ITGAM] --- SYK
- C5AR1 --- SYK
- C5AR1 -> Calcium cation (indirect effect)
- Calcium cation -> 122227468 [PADI4] (indirect effect)
- 122227468 [PADI4] ... 122227468 [PADI4]
- CR1L --- SYK
- CR1L -> Calcium cation (indirect effect)
- 122209447 [ITGAM] --- SYK
- 122209447 [ITGAM] -> Calcium cation (indirect effect)
- VDAC1 group (VDAC1, VDAC2, VDAC3, SLC25A6, SLC25A4, SLC25A31, PPIF, 122200191 [VDAC1], 122209631 [SLC25A4S]) -> Hydrogen peroxide/Superoxide (indirect effect)
- MPO ... MPO
- beta-D-Glucan -> ITGB2/122209447 [ITGAM]; ITGAL/ITGB2
- beta-D-Glucan -> CLEC7A
- Mannan -> ITGB2/122209447 [ITGAM]; ITGAL/ITGB2
- Formylmethionyl-leucyl-phenylalanine methyl ester -> 122208670 [FPRL]
- 122208670 [FPRL] -> PLCB3 group; PIK3CA group (indirect effect)
- 122213849 [C3] -> 122209447 [ITGAM]
- 122213849 [C3] -> CR1L
- C5 -> C5AR1
- Lipopolysaccharide -> TLR2; TLR4
- TLR4 -> MAPK14 group (MAPK14, MAPK13, MAPK12, MAPK11) (indirect effect)
- TLR2 -> MAPK1/MAPK3 (indirect effect)
- the complex of ITGA2B + 122205880 [ITGB3]/122212794 [ITGB3]/122212796 [ITGB3] --- FGA/FGB/FGG
- FGA/FGB/FGG --- ITGB2/122209447 [ITGAM]
- HMGB1/122225644 [HMGB1] -> TLR2; TLR4
- VWF --- ITGB2/122209447 [ITGAM]
- 122200887 [CASP4] -> GSDMD
- SELP -> SELPLG
- HMGB1/122225644 [HMGB1] -> AGER

## Genes
- PIK3CA (122198690): phosphatidylinositol-4,5-bisphosphate 3-kinase catalytic subunit alpha/beta/delta [K00922; EC 2.7.1.153]
- PIK3CD (122227659): phosphatidylinositol-4,5-bisphosphate 3-kinase catalytic subunit alpha/beta/delta [K00922; EC 2.7.1.153]
- PIK3CB (122229483): phosphatidylinositol-4,5-bisphosphate 3-kinase catalytic subunit alpha/beta/delta [K00922; EC 2.7.1.153]
- PLCG1 (122215535): phosphatidylinositol phospholipase C, gamma-1 [K01116; EC 3.1.4.11]
- 122221283: cathepsin G [K01319; EC 3.4.21.20]
- 122213659: leukocyte elastase [K01327; EC 3.4.21.37]
- NFKB1 (122218004): nuclear factor NF-kappa-B p105 subunit [K02580]
- PIK3R2 (122214173): phosphoinositide-3-kinase regulatory subunit alpha/beta/delta [K02649]
- PIK3R1 (122220865): phosphoinositide-3-kinase regulatory subunit alpha/beta/delta [K02649]
- 122226940: phosphoinositide-3-kinase regulatory subunit alpha/beta/delta [K02649]
- PRKCA (122207303): classical protein kinase C alpha type [K02677; EC 2.7.11.13]
- VWF (122224137): von Willebrand factor [K03900]
- FGA (122216960): fibrinogen alpha chain [K03903]
- FGB (122216961): fibrinogen beta chain [K03904]
- FGG (122216959): fibrinogen gamma chain [K03905]
- 122213849: complement C3-like [K03990]
- C5 (122204770): complement component 5 [K03994]
- C5AR1 (122208474): C5a anaphylatoxin chemotactic receptor 1 [K04010]
- CR1L (122212424): complement component (3b/4b) receptor 1 [K04011]
- 122208670: formyl peptide receptor-like [K04173]
- RAF1 (122203952): RAF proto-oncogene serine/threonine-protein kinase [K04366; EC 2.7.11.1]
- MAP2K1 (122221892): mitogen-activated protein kinase kinase 1 [K04368; EC 2.7.12.2]
- MAP2K2 (122213780): mitogen-activated protein kinase kinase 2 [K04369; EC 2.7.12.2]
- MAPK1 (122203763): mitogen-activated protein kinase 1/3 [K04371; EC 2.7.11.24]
- MAPK3 (122209715): mitogen-activated protein kinase 1/3 [K04371; EC 2.7.11.24]
- RAC1 (122210076): Ras-related C3 botulinum toxin substrate 1 [K04392]
- 122200887: caspase 4 [K04394; EC 3.4.22.57, 3.4.22.64]
- MAP3K7 (122220179): mitogen-activated protein kinase kinase kinase 7 [K04427; EC 2.7.11.25]
- MAPK14 (122219824): p38 MAP kinase [K04441; EC 2.7.11.24]
- MAPK13 (122219827): p38 MAP kinase [K04441; EC 2.7.11.24]
- MAPK12 (122225290): p38 MAP kinase [K04441; EC 2.7.11.24]
- MAPK11 (122225291): p38 MAP kinase [K04441; EC 2.7.11.24]
- AKT2 (122209105): RAC serine/threonine-protein kinase [K04456; EC 2.7.11.1]
- AKT3 (122212478): RAC serine/threonine-protein kinase [K04456; EC 2.7.11.1]
- AKT1 (122223188): RAC serine/threonine-protein kinase [K04456; EC 2.7.11.1]
- RELA (122199286): transcription factor p65 [K04735]
- CLCN3 (122217714): chloride channel 3/4/5 [K05012]
- ACTG1 (122206094): (RefSeq) actin, cytoplasmic 2 [K05692]
- ACTB (122209443): (RefSeq) actin, cytoplasmic 1 [K05692]
- SRC (122215572): tyrosine-protein kinase Src [K05704; EC 2.7.10.2]
- ITGAL (122209354): integrin alpha L [K05718]
- SYK (122205142): spleen tyrosine kinase [K05855; EC 2.7.10.2]
- PLCB3 (122200177): phosphatidylinositol phospholipase C, beta [K05858; EC 3.1.4.11]
- PLCB1 (122215803): phosphatidylinositol phospholipase C, beta [K05858; EC 3.1.4.11]
- PLCB4 (122215806): phosphatidylinositol phospholipase C, beta [K05858; EC 3.1.4.11]
- PLCB2 (122222194): phosphatidylinositol phospholipase C, beta [K05858; EC 3.1.4.11]
- PLCG2 (122207910): phosphatidylinositol phospholipase C, gamma-2 [K05859; EC 3.1.4.11]
- 122200191: voltage-dependent anion channel protein 1 [K05862]
- VDAC1 (122217699): voltage-dependent anion channel protein 1 [K05862]
- 122209631: solute carrier family 25 (mitochondrial adenine nucleotide translocator), member 4/5/6/31 [K05863]
- SLC25A6 (122212663): solute carrier family 25 (mitochondrial adenine nucleotide translocator), member 4/5/6/31 [K05863]
- SLC25A4 (122217389): solute carrier family 25 (mitochondrial adenine nucleotide translocator), member 4/5/6/31 [K05863]
- SLC25A31 (122217875): solute carrier family 25 (mitochondrial adenine nucleotide translocator), member 4/5/6/31 [K05863]
- HDAC2 (122220300): histone deacetylase 1/2 [K06067; EC 3.5.1.98]
- HDAC1 (122226988): histone deacetylase 1/2 [K06067; EC 3.5.1.98]
- GP1BA (122206235): platelet glycoprotein Ib alpha chain [K06261]
- 122209447: integrin alpha M [K06461]
- 122211825: low affinity immunoglobulin gamma Fc receptor III [K06463]
- ITGB2 (122229655): integrin beta 2 [K06464]
- ITGA2B (122206566): integrin alpha 2B [K06476]
- 122205880: integrin beta-3-like [K06493]
- 122212794: integrin beta-3 [K06493]
- 122212796: integrin beta-3-like [K06493]
- SELP (122211688): selectin, platelet [K06496]
- FCGR1A (122228619): high affinity immunoglobulin gamma Fc receptor I [K06498]
- SELPLG (122203022): selectin P ligand [K06544]
- 122222684: immunoglobulin heavy chain [K06856]
- MTOR (122228743): serine/threonine-protein kinase mTOR [K07203; EC 2.7.11.1]
- RAC2 (122225095): Ras-related C3 botulinum toxin substrate 2 [K07860]
- 122207957: cytochrome b-245, alpha polypeptide [K08009]
- NCF2 (122211820): neutrophil cytosolic factor 2 [K08010]
- NCF1 (122209814): neutrophil cytosolic factor 1 [K08011]
- NCF4 (122225083): neutrophil cytosolic factor 4 [K08012]
- ATG7 (122203797): ubiquitin-like modifier-activating enzyme ATG7 [K08337]
- PPIF (122202358): peptidyl-prolyl isomerase F (cyclophilin D) [K09565; EC 5.2.1.8]
- AQP9 (122221982): aquaporin-9 [K09877]
- CLEC7A (122224236): C-type lectin domain family 7 member A [K10074]
- TLR2 (122217778): toll-like receptor 2 [K10159]
- TLR4 (122204854): toll-like receptor 4 [K10160]
- MPO (122206099): myeloperoxidase [K10789; EC 1.11.2.2]
- HMGB1 (122223767): high mobility group protein B1 [K10802]
- 122225644: high mobility group protein B1 [K10802]
- 122219415: histone H2A type 1-B [K11251]
- 122219425: histone H2A type 1-E-like [K11251]
- 122228643: histone H2A type 2-B [K11251]
- 122215784: histone H2B type 3-B [K11252]
- 122219426: histone H2B type 1-C/E/F/G/I [K11252]
- 122219430: histone H2B type 1-K [K11252]
- 122228639: histone H2B type 2-E-like [K11252]
- 122211672: histone H3.3A [K11253]
- 122219297: histone H3.1-like [K11253]
- 122219408: histone H3.1 [K11253]
- 122219413: histone H3.1 [K11253]
- 122219452: histone H3.1 [K11253]
- 122219402: histone H4-like [K11254]
- HDAC3 (122219461): histone deacetylase 3 [K11404; EC 3.5.1.98]
- HDAC5 (122205956): histone deacetylase 4/5 [K11406; EC 3.5.1.98]
- HDAC4 (122226861): histone deacetylase 4/5 [K11406; EC 3.5.1.98]
- HDAC7 (122224472): histone deacetylase 7 [K11408; EC 3.5.1.98]
- HDAC9 (122208527): histone deacetylase 9 [K11409; EC 3.5.1.98]
- HDAC11 (122204388): histone deacetylase 11 [K11418; EC 3.5.1.98]
- CAMP (122214289): cathelicidin antimicrobial peptide [K13916]
- VDAC2 (122202569): voltage-dependent anion channel protein 2 [K15040]
- VDAC3 (122217578): voltage-dependent anion channel protein 3 [K15041]
- HDAC10 (122225288): histone deacetylase 10 [K18671; EC 3.5.1.98]
- PRKCB (122209806): classical protein kinase C beta type [K19662; EC 2.7.11.13]
- PRKCG (122208515): classical protein kinase C gamma type [K19663; EC 2.7.11.13]
- AGER (122219734): receptor for advanced glycosylation end products [K19722]
- GSDMD (122210907): gasdermin-D [K20917]
- 122227468: protein-arginine deiminase 4 [K24669; EC 3.5.3.15]
